EMBL GEMs Oceanicaulis alexandrii DSM 11625: Glycolysis / Gluconeogenesis
Organism: Oceanicaulis alexandrii DSM 11625
15 reactions and 12 genes.
The model file names no subsystems; reactions are grouped by the subsystem or pathway that their identifiers have in BiGG, VMH, KEGG or MetaCyc, so a group may be only a fragment of its pathway.

1. Alcohol dehydrogenase (ethanol, NADP) (ALCD2y), EC 1.1.1.1, 1.1.1.184, 1.1.1.2
   Ethanol + Nicotinamide adenine dinucleotide phosphate <-> Acetaldehyde + H+ + Nicotinamide adenine dinucleotide phosphate - reduced  (cytosol)
   Genes: WP_022701851.1

2. Enolase (ENO), EC 4.2.1.11
   D-Glycerate 2-phosphate <-> H2O + Phosphoenolpyruvate  (cytosol)
   Genes: WP_022699537.1

3. Pyruvate kinase (PYK), EC 2.7.1.40
   ADP + H+ + Phosphoenolpyruvate -> ATP + Pyruvate  (cytosol)
   Genes: WP_022702000.1

4. L-lactate dehydrogenase (LDH_L), EC 1.1.1.27
   L-Lactate + Nicotinamide adenine dinucleotide <-> H+ + Nicotinamide adenine dinucleotide - reduced + Pyruvate  (cytosol)

5. Fructose-bisphosphatase (FBP), EC 3.1.3.11
   D-Fructose 1,6-bisphosphate + H2O -> D-Fructose 6-phosphate + Phosphate  (cytosol)
   Genes: WP_022699444.1

6. Fructose 6-phosphate aldolase (F6PA), EC 4.1.2
   D-Fructose 6-phosphate <-> Dihydroxyacetone + Glyceraldehyde 3-phosphate  (cytosol)

7. Glyceraldehyde-3-phosphate dehydrogenase (GAPD), EC 1.2.1.59
   Glyceraldehyde 3-phosphate + Nicotinamide adenine dinucleotide + Phosphate <-> 3-Phospho-D-glyceroyl phosphate + H+ + Nicotinamide adenine dinucleotide - reduced  (cytosol)
   Genes: WP_028284566.1

8. Glyceraldehyde-3-phosphate dehydrogenase (NAD(P)+) (phosphorylating) (GAPDi_nadp), EC 1.2.1.59
   3-Phospho-D-glyceroyl phosphate + H+ + Nicotinamide adenine dinucleotide phosphate - reduced -> Glyceraldehyde 3-phosphate + Nicotinamide adenine dinucleotide phosphate + Phosphate  (cytosol)
   Genes: WP_028284566.1

9. Triose-phosphate isomerase (TPI), EC 5.3.1.1
   Dihydroxyacetone phosphate <-> Glyceraldehyde 3-phosphate  (cytosol)
   Genes: WP_022700540.1 or WP_028284433.1

10. Phosphoglycerate kinase (PGK), EC 2.7.2.3
   3-Phospho-D-glycerate + ATP <-> 3-Phospho-D-glyceroyl phosphate + ADP  (cytosol)
   Genes: WP_022700540.1

11. Glucose-6-phosphate isomerase (PGI), EC 5.3.1.9
   D-Glucose 6-phosphate <-> D-Fructose 6-phosphate  (cytosol)
   Genes: WP_022700413.1

12. Phosphoglycerate mutase (PGM), EC 5.4.2.12
   D-Glycerate 2-phosphate <-> 3-Phospho-D-glycerate  (cytosol)
   Genes: WP_022700421.1 or WP_022700471.1 or WP_022700763.1

13. Glycogen phosphorylase (GLCP)
   Glycogen + Phosphate -> D-Glucose 1-phosphate  (cytosol)

14. Glucose-1-phosphate adenylyltransferase (GLGC), EC 2.7.7.27
   ATP + D-Glucose 1-phosphate + H+ -> ADPglucose + Diphosphate  (cytosol)
   Genes: WP_022700465.1

15. Glycogen synthase (ADPGlc) (GLCS1), EC 2.4.1.21
   ADPglucose -> ADP + Glycogen + H+  (cytosol)